Target: KCNS1
Organism: Homo sapiens
Evidence: text mining, prediction, high-throughput screens or automatic expansion of pathway diagrams; not curated as such by hand
Identifier: Q96KK3
Protein name: Delayed-rectifier potassium channel regulatory subunit KCNS1

Text-mined or predicted regulation:
1. Transcription factors without a cited paper, each regulates transcription of KCNS1: CTCF, EGR1, STAT1, TFAP2C [PAZAR, DoRothEA confidence D]; GATA2 [JASPAR, PAZAR, DoRothEA confidence C]; GATA3 [HOCOMOCO, JASPAR, PAZAR, DoRothEA confidence C]